glutathione-peroxide redox reactions

Organism: Cicer arietinum ICC4958
Source: Carietinum_icc4958Cyc enzyme list, placed on PMN pathways by enzyme name (computationally predicted pathway/genome database)

Reaction steps:
1. 2 glutathione + hydrogen peroxide => glutathione disulfide + 2 H2O (EC 1.11.1.9; GLUTATHIONE-PEROXIDASE-RXN)
   enzyme: glutathione peroxidase, encoded by Ca_15444, Ca_15762, Ca_15763, Ca_09075
   follows step 3
2. 2 glutathione + a hydroperoxy-fatty-acyl-[lipid] => glutathione disulfide + a hydroxy-fatty-acyl-[lipid] + H2O (EC 1.11.1.12; 1.11.1.12-RXN)
   enzyme: glutathione peroxidase, encoded by Ca_15444, Ca_15762, Ca_15763, Ca_09075
   follows step 3
3. glutathione disulfide + NADPH + H+ => 2 glutathione + NADP+ (EC 1.8.1.7; GLUTATHIONE-REDUCT-NADPH-RXN)
   enzyme: glutathione reductase, encoded by Ca_19065, Ca_16439, Ca_09016, Ca_29594, Ca_18865, Ca_18866
   follows step 1

Genes (10): Ca_15444, Ca_15762, Ca_15763, Ca_09075, Ca_19065, Ca_16439, Ca_09016, Ca_29594, Ca_18865, Ca_18866

Identifier: PWY-4081
Pathway class: Reductant Biosynthesis
Evidence in the reference record: computational

Summary (from the reference record of this pathway):
General background: Within their life cycle plants are constantly confronted with the production of reactive oxygen species (ROS) generated in several metabolic processes such as photosynthesis and respiration. Plants have developed a sophisticated defense system including non-enzymatic and highly efficient enzymatic mechanisms to be protected from oxidative damage [PMID 11867229]. Thiols such as the main thiol and reductant in plants glutathione are involved in the detoxification of ROS and related stress factors maintaining the redox balance of the cell (see γ-glutamyl cycle). About the pathway: This pathway shows the reduction of various molecules such as peroxides, or protein-disulfides that are formed from two molecules of glutathione (GSH) and are condensed into the oxidized form of glutathione disulfide (GSSG). The Arabidopsis genome contains a small group of 8 genes encoding for glutathione peroxidases (GLX1-8) which have been shown to be expressed in various cell compartments [PMID 14617062] [PMID 17096689]. Amongst those GLX6 has been demonstrated to catalyze the reduction of hydroperoxides of phospholipids, hence acting as a phospholipid hydroperoxide glutathione peroxidase (PHGPX) (EC 1.11.1.12) in both mitochondria and cytosol [PMID 9511228] [PMID 14617062]. The exact molecular function of most of the remaining glutathione peroxidases remain to be experimentally verified, but it has been suggested that those isoenzymes may function to detoxify hydrogen peroxide using thioredoxin instead of glutathione [PMID 17096689]. The back reaction from GSSG to GSH is catalyzed by glutathione reductase. The gene encoding this enzyme has been identified and characterized in Arabidopsis thaliana. Genomic southern analysis indicates that GR exists as a single copy gene in Arabidopsis thaliana.
